Cell cycle organisation > DNA replication > endoreduplication > somatic DNA topoisomerase VI complex
Capsicum annuum, MapMan bin assignment (PLAZA 5.0)

Identifier: 13.2.6.1
Parent bin: Cell cycle organisation > DNA replication > endoreduplication
Child terms with annotated genes: Cell cycle organisation > DNA replication > endoreduplication > somatic DNA topoisomerase VI complex > subunit TOP6A (1); Cell cycle organisation > DNA replication > endoreduplication > somatic DNA topoisomerase VI complex > subunit TOP6B (2)

Cell cycle organisation > DNA replication > endoreduplication > somatic DNA topoisomerase VI complex > subunit TOP6A (1):
CAN.G350.46

Cell cycle organisation > DNA replication > endoreduplication > somatic DNA topoisomerase VI complex > subunit TOP6B (2):
CAN.G442.1, CAN.G646.1
